2653933.3 (emmamglass/ProbioticsAndWomensHealth): Lipopolysaccharide biosynthesis
Organism: Citrobacter telavivensis
20 reactions and 27 genes.
The model file names no subsystems; reactions are grouped by the subsystem or pathway that their identifiers have in BiGG, VMH, KEGG or MetaCyc, so a group may be only a fragment of its pathway.
Identifiers like cama:F384_01200 are KEGG genes, often of other species, which seem to stand in for this genome's matching genes.

1. sedoheptulose 7-phosphate isomerase, EC 5.3.1.28
   Sedoheptulose7-phosphate <-> D-Glycero-D-manno-heptose7-phosphate  (cytosol)
   Genes: cama:F384_01200 or adi:B5T_03502

2. D-glycero-D-manno-heptose 7-phosphate kinase, EC 2.7.1.167
   D-Glycero-D-manno-heptose7-phosphate + ATP <-> D-Glycero-D-manno-heptose1-7-bisphosphate + ADP + H+  (cytosol)
   Genes: cama:F384_25015

3. D-Glycero-Beta-D-Manno-Heptose 1,7-Bisphosphate 7-Phosphohydrolase, EC 3.1.3.82
   H2O + D-Glycero-D-manno-heptose1-7-bisphosphate <-> Phosphate + D-Glycero-D-manno-heptose1-phosphate  (cytosol)
   Genes: cama:F384_01040

4. D-glycero-D-manno-hepose 1-phosphate adenyltransferase, EC 2.7.7.70
   D-Glycero-D-manno-heptose1-phosphate + ATP -> ADP-D-glycero-D-manno-heptose + PPi  (cytosol)
   Genes: cama:F384_25015

5. ADP-D-glycero-D-manno-heptose 6-epimerase, EC 5.1.3.20
   ADP-D-glycero-D-manno-heptose <-> ADP-L-glycero-D-manno-heptose  (cytosol)
   Genes: eec:EcWSU1_00121 or cama:F384_19555

6. D-glycero-alpha-D-manno-heptose 7-phosphate aldose-ketose-isomerase, EC 5.3.1.28
   Sedoheptulose7-phosphate <-> (5R)-5-[(1R)-1-hydroxy-2-(phosphonatooxy)ethyl]-alpha-D-lyxopyranose  (cytosol)
   Genes: cama:F384_01200 or adi:B5T_03502

7. 2-Dehydro-3-deoxy-D-octonate-8-phosphate, EC 2.5.1.55, 4.1.2.16
   H2O + Phosphoenolpyruvate + D-Arabinose5-phosphate -> Phosphate + 3-Deoxy-D-manno-octulosonate8-phosphate  (cytosol)
   Genes: cama:F384_08300

8. 3-Deoxy-Manno-Octulosonate-8-Phosphatase, EC 3.1.3.45
   3-Deoxy-D-manno-octulosonate8-phosphate + H2O -> KDO + Phosphate  (cytosol)
   Genes: era:ERE_05920 or cama:F384_17615

9. CTP:3-deoxy-D-manno-octulosonate cytidylyltransferase, EC 2.7.7.38
   CTP + KDO -> CMP-KDO + PPi + H+  (cytosol)
   Genes: cfar:CI104_09080

10. Cmp-3-Deoxy-D-Manno-Oct-2-Ulosonate:(Kdo)-Lipid Iva 3-Deoxy-D-Manno-Oct-2-Ulosonate Transferase, EC 2.4.99.13
   CMP-KDO + KDO-lipid IV(A) <-> kdo2-lipid iva + CMP + H+  (cytosol)
   Genes: hhl:Halha_2401 or cfar:CI104_00540 or hor:Hore_18890

11. LAUROYLACYLTRAN-RXN, EC 2.3.1.-, 2.3.1.241
   kdo2-lipid iva + Dodecanoyl-ACP <-> Lauroyl-KDO2-lipid IV(A) + ACP  (cytosol)
   Genes: eame:GXP68_07550 or cfar:CI104_10325 or rox:BV494_09835

12. Endotoxin Synthesis (myristoyl transferase), EC 2.3.1.-
   kdo2-lipid a + ACP <-> Lauroyl-KDO2-lipid IV(A) + Myristoyl-ACP  (cytosol)
   Genes: btrh:F543_17070 or cfar:CI104_15335

13. (R)-3-Hydroxytetradecanoly-[Acyl-Carrier-Protein]:Udp-N-Acetyl-Glucosamine 3-O-(3-Hydroxytetradecanoyl)Transferase, EC 2.3.1.129
   UDP-N-acetylglucosamine + H+ + HMA <-> UDP-3-O-(beta-hydroxymyristoyl)-N-acetylglucosamine + ACP  (cytosol)
   Genes: cfar:CI104_05355

14. LpxC deacetylase, EC 3.5.1.108
   UDP-3-O-(beta-hydroxymyristoyl)-N-acetylglucosamine + H2O <-> UDP-3-O-(beta-hydroxymyristoyl)-D-glucosamine + Acetate  (cytosol)
   Genes: bpo:BP951000_0642 or cama:F384_00485

15. (3R)-3-Hydroxymyristoyl-[Acyl-Carrier Protein]:Udp-3-O-[(3R)-3-Hydroxymyristoyl]-Alpha-D-Glucosamine N-Acetyltransferase, EC 2.3.1.191
   UDP-2,3-bis(3-hydroxytetradecanoyl)glucosamine + ACP <-> UDP-3-O-(beta-hydroxymyristoyl)-D-glucosamine + HMA  (cytosol)
   Genes: cama:F384_00930

16. Cmp-3-Deoxy-D-Manno-Oct-2-Ulosonate:Lipid Iva 3-Deoxy-D-Manno-Oct-2-Ulosonate Transferase, EC 2.4.99.12
   Lipid IV(A) + CMP-KDO <-> KDO-lipid IV(A) + CMP + H+  (cytosol)
   Genes: hhl:Halha_2401 or cfar:CI104_00540 or hor:Hore_18890

17. D-Glycero-Alpha-D-Manno-Heptose 1,7-Bisphosphate 7-Phosphohydrolase, EC 3.1.3.83
   (5R)-5-[(1R)-1-hydroxy-2-(phosphonatooxy)ethyl]-1-O-phosphonato-alpha-D-lyxopyranose + H2O <-> 1-O-phosphonato-D-glycero-alpha-D-manno-heptopyranose + Phosphate  (cytosol)
   Genes: cama:F384_01040

18. Udp-2,3-Diacylglucosamine Pyrophosphatase, EC 3.6.1.54
   H2O + UDP-2,3-bis(3-hydroxytetradecanoyl)glucosamine -> 2 H+ + UMP + Lipid X  (cytosol)
   Genes: cama:F384_02260

19. Udp-2,3-Bis(3-Hydroxytetradecanoyl)Glucosamine:2,3-Bis-(3-Hydroxytetradecanoyl)-Alpha-D-Glucosaminyl-1-Phosphate 2,3-Bis(3-Hydroxytetradecanoyl)-Glucosaminyltransferase, EC 2.4.1.182
   UDP-2,3-bis(3-hydroxytetradecanoyl)glucosamine + Lipid X <-> Lipid A disaccharide + UDP  (cytosol)
   Genes: bacc:BRDCF_p905 or cko:CKO_03184

20. Lipid-A 4'-Kinase, EC 2.7.1.130
   Lipid A disaccharide + ATP <-> ADP + H+ + Lipid IV(A)  (cytosol)
   Genes: cama:F384_04395 or nco:AAW31_10885

Genes: cama:F384_25015, bpo:BP951000_0642, cama:F384_00485, eec:EcWSU1_00121, cama:F384_19555, cama:F384_01200, adi:B5T_03502, eame:GXP68_07550, cfar:CI104_10325, rox:BV494_09835, cfar:CI104_05355, era:ERE_05920, cama:F384_17615, btrh:F543_17070, cfar:CI104_15335, cama:F384_08300, hhl:Halha_2401, cfar:CI104_00540, hor:Hore_18890, cama:F384_01040, cama:F384_04395, nco:AAW31_10885, cfar:CI104_09080, bacc:BRDCF_p905, cko:CKO_03184, cama:F384_00930, cama:F384_02260